One subsystem of ecModel_batch_curated (Yeast-Species-GEMs, ec_Komagataella_pastoris_GEM), a genome-scale metabolic model of Komagataella pastoris: 47 reactions and 39 genes.

reaction | equation | compartment | EC | gene rule | PMID
(S)-lactate:ferricytochrome-c 2-oxidoreductase | (S)-lactate [cytoplasm] + 2 ferricytochrome c [mitochondrion] → 2 ferrocytochrome c [mitochondrion] + pyruvate [cytoplasm] | several | 1.1.2.3 | (CYC7 [C4R6L9_KOMPG] and CYB2 [C4R7D1_KOMPG]) or (CYC1 [YJR048W] and CYB2 [C4R7D1_KOMPG]) | -
pyruvate carboxylase (No1) | ATP + bicarbonate + pyruvate + 4.6296e-06 prot_C4R339 → ADP + H+ + oxaloacetate + phosphate | cytoplasm | - | PYC2 [C4R339_KOMPG] | -
phosphoenolpyruvate carboxykinase | ATP + oxaloacetate → ADP + CO2 + phosphoenolpyruvate | cytoplasm | 4.1.1.49 | PCK1 [C4QZB8_KOMPG] | -
pyruvate kinase (No1) | ADP + H+ + phosphoenolpyruvate + 8.6697e-08 prot_C4R1P9 → ATP + pyruvate | cytoplasm | - | PYK2 [C4R1P9_KOMPG] | -
acetyl-CoA synthetase nuclear | acetate + ATP + CoA → acetyl-CoA + AMP + diphosphate | nucleus | 6.2.1.1 | ACS2 [YLR153C] | -
homocitrate synthase | 2-oxoglutarate + acetyl-CoA + H2O → CoA + H+ + homocitrate | nucleus | 2.3.3.14 | LYS21 [C4QYF0_KOMPG] or LYS20 [YDL182W] | -
aldehyde dehydrogenase (acetylaldehyde, NAD) | acetaldehyde + H2O + NAD → acetate + 2 H+ + NADH | mitochondrion | 1.2.1.5 | ALD4 [YOR374W] | -
succinyl-CoA:acetate CoA transferase | acetate + succinyl-CoA → acetyl-CoA + succinate | mitochondrion | 3.1.2.1 | ACH1 [C4R404_KOMPG] | -
2-isopropylmalate synthase | 3-methyl-2-oxobutanoate + acetyl-CoA + H2O → 2-isopropylmalate + CoA + H+ | mitochondrion | 2.3.3.13 | LEU4 [C4R0L3_KOMPG] | -
acetyl-CoA C-acetyltransferase | 2 acetyl-CoA → acetoacetyl-CoA + CoA | mitochondrion | 2.3.1.9 | C4QY22_KOMPG | -
acetyl-CoA C-acetyltransferase (reversible) | acetoacetyl-CoA + CoA → 2 acetyl-CoA | mitochondrion | 2.3.1.9 | C4QY22_KOMPG | -
acetyl-Coa carboxylase | acetyl-CoA + ATP + bicarbonate → ADP + H+ + malonyl-CoA + phosphate | mitochondrion | 6.3.4.14, 6.4.1.2 | HFA1 [YMR207C] | -
acetyl-CoA hydrolase | acetyl-CoA + H2O → acetate + CoA + H+ | mitochondrion | 3.1.2.1 | ACH1 [C4R404_KOMPG] | -
acetyl-CoA synthetase (No1) | acetate [mitochondrion] + ATP [mitochondrion] + CoA [mitochondrion] + 2.9551e-08 prot_C4R4G6 [cytoplasm] → acetyl-CoA [mitochondrion] + AMP [mitochondrion] + diphosphate [mitochondrion] | several | - | ACS1 [C4R4G6_KOMPG] | -
homocitrate synthase | 2-oxoglutarate + acetyl-CoA + H2O → CoA + H+ + homocitrate | mitochondrion | 2.3.3.14 | LYS21 [C4QYF0_KOMPG] or LYS20 [YDL182W] | -
succinyl-CoA:acetate CoA transferase (reversible) | acetyl-CoA + succinate → acetate + succinyl-CoA | mitochondrion | 3.1.2.1 | ACH1 [C4R404_KOMPG] | -
aldehyde dehydrogenase (acetylaldehyde, NADP) | acetaldehyde + H2O + NADP(+) → acetate + 2 H+ + NADPH | mitochondrion | 1.2.1.5 | ALD5 [C4R664_KOMPG] or ALD4 [YOR374W] | -
aldehyde dehydrogenase (indole-3-acetaldehyde, NAD) | H2O + indol-3-ylacetaldehyde + NAD → 2 H+ + indole-3-acetate + NADH | mitochondrion | 1.2.1.5 | ALD4 [YOR374W] | -
aldehyde dehydrogenase (indole-3-acetaldehyde, NADP) | H2O + indol-3-ylacetaldehyde + NADP(+) → 2 H+ + indole-3-acetate + NADPH | mitochondrion | 1.2.1.5 | ALD5 [C4R664_KOMPG] or ALD4 [YOR374W] | -
Aminobutyraldehyde dehydrogenase | 4-aminobutanal + H2O + NAD → gamma-aminobutyrate + 2 H+ + NADH | mitochondrion | 1.2.1.5 | ALD4 [YOR374W] | -
hydroxyacylglutathione hydrolase | (R)-S-lactoylglutathione + H2O → (R)-lactate + glutathione + H+ | mitochondrion | 3.1.2.6 | GLO4 [C4R5K2_KOMPG] | -
(R)-lactate:ferricytochrome-c 2-oxidoreductase | (R)-lactate + 2 ferricytochrome c → 2 ferrocytochrome c + pyruvate | mitochondrion | 1.1.2.4, 1.1.99.- | (DLD2 [C4R586_KOMPG] and CYC7 [C4R6L9_KOMPG]) or (DLD2 [C4R586_KOMPG] and CYC1 [YJR048W]) | -
pyruvate dehydrogenase (No1) | CoA [mitochondrion] + NAD [mitochondrion] + pyruvate [mitochondrion] + 5.7156e-07 prot_C4R312 [cytoplasm] + 5.7156e-07 prot_C4QVY5 [cytoplasm] + 5.7156e-07 prot_C4QXW5 [cytoplasm] + 5.7156e-07 prot_C4QYX8 [cytoplasm] + 5.7156e-07 prot_C4R290 [cytoplasm] → acetyl-CoA [mitochondrion] + CO2 [mitochondrion] + NADH [mitochondrion] | several | - | PDB1 [C4QYX8_KOMPG] and PDA1 [C4R290_KOMPG] and LPD1 [C4R312_KOMPG] and PDX1 [C4QXW5_KOMPG] and LAT1 [C4QVY5_KOMPG] | -
L-lactaldehyde:NADP+ 1-oxidoreductase | H+ + methylglyoxal + NADPH → (S)-lactaldehyde + NADP(+) | cytoplasm | 1.1.1.-, 1.1.1.21, 1.1.1.265, 1.1.1.283 | GRE3 [C4R5F8_KOMPG] or GRE2 [YOL151W] | -
aldehyde dehydrogenase (acetaldehyde, NADP) | acetaldehyde + H2O + NADP(+) → acetate + 2 H+ + NADPH | cytoplasm | 1.2.1.4 | ALD6 [YPL061W] | -
acetyl-CoA synthetase (No1) | acetate + ATP + CoA + 2.9551e-08 prot_C4R4G6 → acetyl-CoA + AMP + diphosphate | cytoplasm | - | ACS1 [C4R4G6_KOMPG] | -
2-isopropylmalate synthase | 3-methyl-2-oxobutanoate + acetyl-CoA + H2O → 2-isopropylmalate + CoA + H+ | cytoplasm | 2.3.3.13 | LEU4 [C4R0L3_KOMPG] or LEU9 [YOR108W] | -
acetyl-CoA C-acetyltransferase | 2 acetyl-CoA → acetoacetyl-CoA + CoA | cytoplasm | 2.3.1.9 | C4QY22_KOMPG | -
acetyl-CoA C-acetyltransferase (reversible) | acetoacetyl-CoA + CoA → 2 acetyl-CoA | cytoplasm | 2.3.1.9 | C4QY22_KOMPG | -
acetyl-CoA carboxylase, reaction | acetyl-CoA + ATP + bicarbonate → ADP + H+ + malonyl-CoA + phosphate | cytoplasm | 6.3.4.14 | BPL1 [C4R4Y1_KOMPG] and ACC1 [C4QXW1_KOMPG] | -
malate synthase (No1) | acetyl-CoA + glyoxylate + H2O + 1.7253e-06 prot_C4R741 → (S)-malate + CoA + H+ | cytoplasm | - | MLS1 [C4R741_KOMPG] | -
fumarase, cytoplasmic (reversible) | (S)-malate → fumarate + H2O | cytoplasm | 4.2.1.2 | FUM1 [C4R559_KOMPG] | -
fumarase, cytoplasmic | fumarate + H2O → (S)-malate | cytoplasm | 4.2.1.2 | FUM1 [C4R559_KOMPG] | -
aldehyde dehydrogenase (indole-3-acetaldehyde, NADP) | H2O + indol-3-ylacetaldehyde + NADP(+) → 2 H+ + indole-3-acetate + NADPH | cytoplasm | 1.2.1.4 | ALD6 [YPL061W] | -
malate synthase (No1) | acetyl-CoA [peroxisome] + glyoxylate [peroxisome] + H2O [peroxisome] + 1.7253e-06 prot_C4R741 [cytoplasm] → (S)-malate [peroxisome] + CoA [peroxisome] + H+ [peroxisome] | several | - | MLS1 [C4R741_KOMPG] | -
(R)-lactate:ferricytochrome-c 2-oxidoreductase | (R)-lactate [cytoplasm] + 2 ferricytochrome c [mitochondrion] → 2 ferrocytochrome c [mitochondrion] + pyruvate [cytoplasm] | several | 1.1.2.4, 1.1.99.- | (DLD1 [C4R697_KOMPG] and CYC7 [C4R6L9_KOMPG]) or (DLD1 [C4R697_KOMPG] and CYC1 [YJR048W]) or (CYC7 [C4R6L9_KOMPG] and DLD3 [YEL071W]) or (DLD3 [YEL071W] and CYC1 [YJR048W]) | -
fumarase | fumarate + H2O → (S)-malate | mitochondrion | 4.2.1.2 | FUM1 [C4R559_KOMPG] | -
malic enzyme (NAD) | (S)-malate + NAD → CO2 + NADH + pyruvate | mitochondrion | 1.1.1.38 | MAE1 [C4R3S5_KOMPG] | -
malic enzyme (NADP) | (S)-malate + NADP(+) → CO2 + NADPH + pyruvate | mitochondrion | 1.1.1.38 | MAE1 [C4R3S5_KOMPG] | -
fumarase (reversible) | (S)-malate → fumarate + H2O | mitochondrion | 4.2.1.2 | FUM1 [C4R559_KOMPG] | -
malate dehydrogenase (No1) | (S)-malate [mitochondrion] + NAD [mitochondrion] + 2.4345e-07 prot_C4R024 [cytoplasm] → H+ [mitochondrion] + NADH [mitochondrion] + oxaloacetate [mitochondrion] | several | - | MDH1 [C4R024_KOMPG] | -
malate dehydrogenase (reversible) (No1) | H+ [mitochondrion] + NADH [mitochondrion] + oxaloacetate [mitochondrion] + 2.2844e-09 prot_C4R024 [cytoplasm] → (S)-malate [mitochondrion] + NAD [mitochondrion] | several | - | MDH1 [C4R024_KOMPG] | -
hydroxyacylglutathione hydrolase | (R)-S-lactoylglutathione + H2O → (R)-lactate + glutathione + H+ | cytoplasm | 3.1.2.6 | GLO2 [YDR272W] | -
lactoylglutathione lyase (No1) | glutathione + methylglyoxal + 1.5263e-07 prot_C4R936 → (R)-S-lactoylglutathione | cytoplasm | - | GLO1 [C4R936_KOMPG] | -
glycine-cleavage complex (lipoamide) (No1) | dihydrolipoamide [mitochondrion] + NAD [mitochondrion] + 3.0899e-07 prot_C4QV80 [cytoplasm] + 3.0899e-07 prot_C4QZL6 [cytoplasm] + 3.0899e-07 prot_C4R312 [cytoplasm] → H+ [mitochondrion] + lipoamide [mitochondrion] + NADH [mitochondrion] | several | - | KGD2 [C4QV80_KOMPG] and LPD1 [C4R312_KOMPG] and KGD1 [C4QZL6_KOMPG] | -
oxoglutarate dehydrogenase (lipoamide) (No1) | 2-oxoglutarate [mitochondrion] + H+ [mitochondrion] + lipoamide [mitochondrion] + 4.2801e-07 prot_C4QV80 [cytoplasm] + 4.2801e-07 prot_C4QZL6 [cytoplasm] + 4.2801e-07 prot_C4R312 [cytoplasm] → CO2 [mitochondrion] + S(8)-succinyldihydrolipoamide [mitochondrion] | several | - | KGD2 [C4QV80_KOMPG] and LPD1 [C4R312_KOMPG] and KGD1 [C4QZL6_KOMPG] | -
oxoglutarate dehydrogenase (dihydrolipoamide S-succinyltransferase) (No1) | CoA [mitochondrion] + S(8)-succinyldihydrolipoamide [mitochondrion] + 3.0899e-07 prot_C4QV80 [cytoplasm] + 3.0899e-07 prot_C4QZL6 [cytoplasm] + 3.0899e-07 prot_C4R312 [cytoplasm] → dihydrolipoamide [mitochondrion] + succinyl-CoA [mitochondrion] | several | - | KGD2 [C4QV80_KOMPG] and LPD1 [C4R312_KOMPG] and KGD1 [C4QZL6_KOMPG] | -

Genes: DLD1, CYC7, CYC1, DLD3, DLD2, CYB2, LEU4, LEU9, C4QY22_KOMPG, HFA1, BPL1, ACC1, ACH1, ACS2, ALD6, ALD4, ALD5, FUM1, LYS21, LYS20, GLO2, GLO4, GRE3, GRE2, MAE1, PCK1, ACS1, KGD2, LPD1, KGD1, GLO1, MDH1, MLS1, PYC2, PDB1, PDA1, PDX1, LAT1, PYK2

Subsystem: Pyruvate metabolism